codeine and morphine pharmacokinetics pathway
Canis lupus familiaris, Rat Genome Database Pathway Ontology annotations

The pathway of processing - absorption, distribution, metabolism or elimination - of codeine and morphine, a class of drug opiates used as pain relievers. Genetic variations can result in changes in the availability of the drug.

Identifier: PW:0001245
Parent terms: is a codeine and morphine drug pathway
Evidence codes: ISO sequence orthology

Genes annotated directly: ISO from SMPDB (13):
- CYP2D15 (cytochrome P450 2D)
- CYP3A4 (cytochrome P450, family 3, subfamily A, polypeptide 4)
- DNAJB11 (DnaJ heat shock protein family (Hsp40) member B11)
- ERP29 (endoplasmic reticulum protein 29)
- HSP90B1 (heat shock protein 90 beta family member 1)
- HSPA5 (heat shock protein family A (Hsp70) member 5)
- HYOU1 (hypoxia up-regulated 1)
- OPRM1 (opioid receptor mu 1)
- PDIA2 (protein disulfide isomerase family A member 2)
- PDIA4 (protein disulfide isomerase family A member 4)
- PDIA6 (protein disulfide isomerase family A member 6)
- PPIB (peptidylprolyl isomerase B)
- SDF2L1 (stromal cell derived factor 2 like 1)
